Pathway: Phenylalanine metabolism - Malassezia sympodialis
KEGG pathway msym00360
Organism: Malassezia sympodialis (Eukaryotes > Fungi > Basidiomycetes > Malasseziomycetes)
Genes are placed on KEGG's reference pathway by orthology. The organism may not use every step.
Class: Metabolism > Amino acid metabolism

Reactions
  Phenylpyruvate <=> L-Phenylalanine. L-Phenylalanine + 2-Oxoglutarate <=> Phenylpyruvate + L-Glutamate (R00694, EC 2.6.1.1, 2.6.1.9). Catalysed by histidinol-phosphate aminotransferase: MSY001_3306; aspartate aminotransferase, cytoplasmic: MSY001_2969; aspartate aminotransferase, mitochondrial: MSY001_0848.
  L-Phenylalanine => Phenethylamine. L-Phenylalanine <=> Phenethylamine + CO2 (R00699, EC 4.1.1.28). Catalysed by aromatic-L-amino-acid/L-tryptophan decarboxylase: MSY001_1574.
  Phenethylamine <=> Phenylacetaldehyde. Phenethylamine + Oxygen + H2O <=> Phenylacetaldehyde + Ammonia + Hydrogen peroxide (R02613, EC 1.4.3.21). Catalysed by primary-amine oxidase: MSY001_3499.
